Fructose and mannose metabolism - Bacillus licheniformis ATCC 14580
KEGG pathway bli00051
Organism: Bacillus licheniformis ATCC 14580 (Prokaryotes > Bacteria > Bacilli > Bacillus)
Projected from a reference pathway through KEGG orthologs, so not all of it need apply to this organism.
Class: Metabolism > Carbohydrate metabolism

Reactions:
- D-Fructose 6-phosphate <=> D-Mannose 6-phosphate. D-Mannose 6-phosphate <=> D-Fructose 6-phosphate (R00772, EC 5.3.1.8). Catalysed by mannose-6-phosphate isomerase: manA (BL00290), pmi (BL02466).
- D-Fructose => D-Fructose 6-phosphate. ATP + D-Fructose <=> ADP + D-Fructose 6-phosphate (R00760, EC 2.7.1.4). Catalysed by fructokinase: ydhR (BL00700).
- D-Fructose 6-phosphate => D-Fructose 1,6-bisphosphate. ATP + D-Fructose 6-phosphate <=> ADP + D-Fructose 1,6-bisphosphate (R00756, EC 2.7.1.11). Catalysed by 6-phosphofructokinase 1: pfkA (BL00403).
- D-Fructose 1,6-bisphosphate => D-Fructose 6-phosphate. D-Fructose 1,6-bisphosphate + H2O <=> D-Fructose 6-phosphate + Orthophosphate (R00762, EC 3.1.3.11). Catalysed by fructose-1,6-bisphosphatase II: ywjI (BL03972).
- D-Fructose 1,6-bisphosphate <=> D-Glyceraldehyde 3-phosphate. D-Fructose 1,6-bisphosphate <=> Glycerone phosphate + D-Glyceraldehyde 3-phosphate (R01068, EC 4.1.2.13). Catalysed by fructose-bisphosphate aldolase, class II: fbaA (BL03969).
- D-Glyceraldehyde 3-phosphate <=> Glycerone phosphate (R01015, EC 5.3.1.1). Catalysed by triosephosphate isomerase (TIM): tpiA (BL03466).
- D-Fructose 1-phosphate <=> Glycerone phosphate + D-Glyceraldehyde (R02568, EC 4.1.2.13). Catalysed by fructose-bisphosphate aldolase, class II: fbaA.
- D-Fructose 1-phosphate => D-Fructose 1,6-bisphosphate. ATP + D-Fructose 1-phosphate <=> ADP + D-Fructose 1,6-bisphosphate (R13203, EC 2.7.1.56). Catalysed by 1-phosphofructokinase: fruK (BL01605).
- D-Fructose => D-Fructose 1-phosphate. Protein N(pi)-phospho-L-histidine + D-Fructose <=> Protein histidine + D-Fructose 1-phosphate (R03232, EC 2.7.1.202). Catalysed by fructose PTS system EIIBC or EIIC component: fruA (BL01606); fructose PTS system EIID component: levG (BL03121); fructose PTS system EIIA component: levD (BL03124); fructose PTS system EIIB component: levE (BL03123); fructose PTS system EIIC component: levF (BL03122).
- D-Mannose => D-Mannose 6-phosphate. Protein N(pi)-phospho-L-histidine + D-Mannose <=> Protein histidine + D-Mannose 6-phosphate (R02630, EC 2.7.1.191). Catalysed by mannose PTS system EIIBCA component: manP (BL00289).
- 1,4-beta-D-Mannan => D-Mannose. 1,4-beta-D-Mannan + (n-1) H2O <=> n D-Mannose (R01332, EC 3.2.1.78). Catalysed by mannan endo-1,4-beta-mannosidase: ydhT (BL05063); mannan endo-1,4-beta-mannosidase: celD (BL01229).
- Fructan => D-Fructose. Fructan(n+1) + H2O <=> D-Fructose + Fructan(n) (R00879, EC 3.2.1.80). Catalysed by fructan beta-fructosidase: sacC (BL03120).
- L-Rhamnose <=> L-Rhamnulose (R02437, EC 5.3.1.14). Catalysed by L-rhamnose isomerase / sugar isomerase: BL00813.
- L-Rhamnulose => L-Rhamnulose 1-phosphate. ATP + L-Rhamnulose <=> ADP + L-Rhamnulose 1-phosphate (R03014, EC 2.7.1.5). Catalysed by rhamnulokinase: yulC (BL00812).
- alpha-D-Glucose <=> D-Fructose (R00878, EC 5.3.1.5). Catalysed by xylose isomerase: xylA (BL03867).
- D-Sorbitol => Sorbitol 6-phosphate. Protein N(pi)-phospho-L-histidine + D-Sorbitol <=> Protein histidine + Sorbitol 6-phosphate (R05820, EC 2.7.1.198). Catalysed by glucitol/sorbitol PTS system EIIA component: BL02487; glucitol/sorbitol PTS system EIIB component: BL02489; glucitol/sorbitol PTS system EIIC component: BL02490.
- Sorbitol 6-phosphate <=> D-Fructose 6-phosphate. Sorbitol 6-phosphate + NAD+ <=> D-Fructose 6-phosphate + NADH + H+ (R07133, EC 1.1.1.140). Catalysed by sorbitol-6-phosphate 2-dehydrogenase: BL02488.
- D-Allose 6-phosphate <=> D-Allulose 6-phosphate (R09030, EC 5.3.1.6). Catalysed by ribose 5-phosphate isomerase B: ywlF (BL03989).
- D-Mannitol 1-phosphate <=> D-Fructose 6-phosphate. D-Mannitol 1-phosphate + NAD+ <=> D-Fructose 6-phosphate + NADH + H+ (R00758, EC 1.1.1.17). Catalysed by mannitol-1-phosphate 5-dehydrogenase: mtlD (BL02815).
